5-hydroxytryptamine receptor 2C (Htr2c, UniProt P08909)

Organism: Rattus norvegicus

Regulation
[Muscarinic acetylcholine receptor M1:5-hydroxytryptamine receptor 2C:Gαq:Guanine nucleotide-binding protein G(I)/G(S)/G(T) subunit beta-1:Guanine nucleotide-binding protein G(T) subunit gamma-T1:Tubby protein homolog] activates (+) [Gαq:1-phosphatidylinositol 4,5-bisphosphate phosphodiesterase beta1:Tubby protein homolog:PIP2 [3H]]

Function
G-protein coupled receptor for 5-hydroxytryptamine (serotonin). Also functions as a receptor for various drugs and psychoactive substances, including ergot alkaloid derivatives, 1-2,5,-dimethoxy-4-iodophenyl-2-aminopropane (DOI) and lysergic acid diethylamide (LSD). Ligand binding causes a conformation change that triggers signaling via guanine nucleotide-binding proteins (G proteins) and modulates the activity of down-stream effectors. Beta-arrestin family members inhibit signaling via G proteins and mediate activation of alternative signaling pathways. Signaling activates a phosphatidylinositol-calcium second messenger system that modulates the activity of phosphatidylinositol 3-kinase and down-stream signaling cascades and promotes the release of Ca(2+) ions from intracellular stores. Regulates neuronal activity via the activation of short transient receptor potential calcium channels in the brain, and thereby modulates the activation of pro-opiomelacortin neurons and the release of CRH that then regulates the release of corticosterone. Plays a role in the regulation of appetite and feeding behavior, responses to anxiogenic stimuli and stress. Plays a role in insulin sensitivity and glucose homeostasis.